Psychrobacter_glaciei_S31_bc26__testmultiplegenomes_RAST_fbamodel_SEED_model (TheMEMOLab/SalmonMicrobialGenomeAtlas_SMGA): genome-scale metabolic model of Psychrobacter glaciei
File Psychrobacter_glaciei_S31_bc26__testmultiplegenomes.RAST.fbamodel.sbml in the GitHub repository TheMEMOLab/SalmonMicrobialGenomeAtlas_SMGA.

The model has 1157 reactions, 1185 metabolites and 789 genes. Metabolites by compartment: cytosol_0 1011, extracellular_0 174.
The model file names no subsystems; reactions are grouped by the subsystem or pathway that their identifiers have in BiGG, VMH, KEGG or MetaCyc, so a group may be only a fragment of its pathway.

Subsystems (reactions, genes):
- Reactions with no subsystem: 292, 219
- Transport: 115, 129
- Exchange and demand reactions: 89, 0
- Purine metabolism: 57, 44
- Pyrimidine metabolism: 35, 25
- Fatty acid biosynthesis: 33, 17
- Arginine and proline metabolism: 26, 31
- Glycine, serine and threonine metabolism: 23, 29
- Porphyrin and chlorophyll metabolism: 20, 13
- Phenylalanine, tyrosine and tryptophan biosynthesis: 19, 17
- Lipopolysaccharide biosynthesis: 18, 13
- Alanine, aspartate and glutamate metabolism: 17, 27
- Glycolysis / Gluconeogenesis: 16, 25
- Nicotinate and nicotinamide metabolism: 15, 19
- Cysteine and methionine metabolism: 15, 14
- Ubiquinone and other terpenoid-quinone biosynthesis: 15, 12
- Fatty acid elongation: 14, 15
- Histidine metabolism: 14, 19
- Fatty Acid Degradation: 12, 22
- Folate biosynthesis: 12, 12
- Pantothenate and CoA biosynthesis: 12, 7
- Lysine biosynthesis: 12, 12
- Citrate cycle (TCA cycle): 11, 11
- Valine, leucine and isoleucine degradation: 11, 17
- Valine, leucine and isoleucine biosynthesis: 11, 9
- Terpenoid backbone biosynthesis: 10, 6
- Riboflavin metabolism: 9, 6
- Pyruvate metabolism: 9, 11
- Propanoate metabolism: 9, 11
- Thiamine metabolism: 9, 6
- Pentose phosphate pathway: 8, 7
- Vitamin B6 metabolism: 8, 6
- One carbon pool by folate: 8, 7
- biotin biosynthesis I: 8, 6
- Benzoate degradation: 7, 12
- Peptidoglycan biosynthesis: 7, 6
- Amino sugar and nucleotide sugar metabolism: 7, 6
- Phenylalanine metabolism: 6, 17
- Methane metabolism: 6, 5
- Glyoxylate and dicarboxylate metabolism: 6, 9
- Glutathione metabolism: 6, 8
- Glycerophospholipid metabolism: 5, 4
- Lysine degradation: 5, 4
- Streptomycin biosynthesis: 5, 3
- Biotin metabolism: 5, 4
- molybdenum cofactor biosynthesis: 5, 5
- Nitrogen metabolism: 4, 5
- beta-Alanine metabolism: 4, 8
- superpathway of chorismate metabolism: 4, 3
- Glycerolipid metabolism: 3, 11
- D-Glutamine and D-glutamate metabolism: 3, 3
- Synthesis and degradation of ketone bodies: 3, 4
- glycerol-3-phosphate to cytochrome bo oxidase electron transfer: 2, 1
- Taurine and hypotaurine metabolism: 2, 2
- Carbon fixation in photosynthetic organisms: 2, 3
- Carbon fixation pathways in prokaryotes: 2, 3
- Butanoate metabolism: 2, 10
- Fructose and mannose metabolism: 2, 3
- aerobic respiration I (cytochrome c): 2, 8
- Sulfur metabolism: 2, 3
- Pentose and glucuronate interconversions: 2, 3
- Inositol phosphate metabolism: 2, 1
- catechol degradation to beta-ketoadipate: 2, 2
- Tyrosine metabolism: 2, 4
- Lipoic acid metabolism: 2, 1
- adenosylcobalamin biosynthesis II (aerobic): 2, 2
- D-Alanine metabolism: 2, 2
- long-chain fatty acid activation: 2, 7
- Lipid A-core biosynthesis (E. coli K-12): 2, 0
- (aminomethyl)phosphonate degradation: 1, 1
- superoxide radicals degradation: 1, 2
- ATP biosynthesis: 1, 9
- superpathway of methylglyoxal degradation: 1, 1
- methanogenesis from H2 and CO2: 1, 1
- Biosynthesis of siderophore group nonribosomal peptides: 1, 2
- superpathway of (Kdo)2-lipid A biosynthesis: 1, 1
- sporopollenin precursors biosynthesis: 1, 1
- Cyanoamino acid metabolism: 1, 1
- L-lysine biosynthesis I: 1, 2
- superpathway of phospholipid biosynthesis I (bacteria): 1, 1
- Galactose metabolism: 1, 1
- rubber biosynthesis: 1, 1
- formaldehyde oxidation II (glutathione-dependent): 1, 1
- Geraniol degradation: 1, 1
- Biosynthesis of unsaturated fatty acids: 1, 1
- Tryptophan metabolism: 1, 0
- phenylmercury acetate degradation: 1, 1
- Selenocompound metabolism: 1, 1
- L-valine degradation I: 1, 1
- Caprolactam degradation: 1, 1
- Aminobenzoate degradation: 1, 2
- superpathway of histidine, purine, and pyrimidine biosynthesis: 1, 1
- 9-decynoate biosynthesis: 1, 1
- pyruvate fermentation to ethanol II: 1, 1
- beta-alanine biosynthesis II: 1, 1
- aminopropanol phosphate biosynthesis II: 1, 1
- thiamine diphosphate biosynthesis I (E. coli): 1, 1
- base-degraded thiamine salvage: 1, 1
- thiazole biosynthesis II (aerobic bacteria): 1, 1
- L-lysine degradation VII: 1, 0
- cytidylyl molybdenum cofactor biosynthesis: 1, 1
- biotin biosynthesis II: 1, 1
- pyruvate fermentation to acetate and lactate I: 1, 4
- arsenic detoxification (yeast): 1, 1
- methylerythritol phosphate pathway I: 1, 1
- UDP-N-acetyl-beta-L-fucosamine biosynthesis: 1, 1
- lipoate biosynthesis and incorporation III (Bacillus): 1, 1
- pyoverdine I biosynthesis: 1, 1
- iron reduction and absorption: 1, 0

Biomass reaction GramNegativeBiomass auto biomass: 0.00280616 TPP + 0.0472019 L-Tryptophan + 0.0250106 core oligosaccharide lipid A + 0.00280616 CoA + 0.352233 L-Valine + 0.00280616 Ca2+ + 0.179456 L-Serine + 0.0792636 L-Histidine + 0.127801 L-Methionine + 0.0311453 Stearoylcardiolipin (B. subtilis) + 0.219088 L-Glutamine + 0.00280616 NADP + 0.00280616 Menaquinone 8 + 0.00280616 fe3 + 0.154519 L-Phenylalanine + 0.246697 L-Arginine + 0.200831 L-Asparagine + 0.00280616 Mn2+ + 40.1102 ATP + 0.0250106 Peptidoglycan polymer (n subunits) + 0.00280616 Zn2+ + 0.00280616 2-Demethylmenaquinone 8 + 0.00280616 K+ + 0.0250106 Bactoprenyl diphosphate + 0.00280616 S-Adenosyl-L-methionine + 0.00280616 Heme + 0.0761465 L-Cysteine + 0.200831 L-Aspartate + 0.00280616 Spermidine + 0.00280616 Pyridoxal phosphate + 0.0311453 phosphatidylethanolamine dioctadecanoyl + 0.0181366 dATP + 0.00280616 Cl- + 0.0908319 UTP + 0.0841036 CTP + 0.211073 L-Threonine + 0.00280616 Tetrahydrofolate + 0.285438 L-Lysine + 0.00280616 Ubiquinone-8 + 0.0139069 dCTP + Protein biosynthesis + 0.00280616 ACP + 35.5403 H2O + 0.120677 L-Tyrosine + DNA replication + 0.219088 L-Glutamate + 0.00280616 Riboflavin + 0.00280616 NAD + 0.50987 Glycine + 0.0139069 dGTP + 0.00280616 Putrescine + 0.0181366 TTP + 0.00280616 Calomide + 0.00280616 Mg + 0.00280616 Sulfate + 0.00280616 BIOT + 0.00280616 5-Methyltetrahydrofolate + RNA transcription + 0.00280616 Cu2+ + 0.00280616 FAD + 0.00280616 GSH + 0.241799 L-Isoleucine + 0.375389 L-Leucine + 0.00280616 Siroheme + 0.00280616 Fe2+ + 0.00280616 FMN + 0.184355 L-Proline + 0.135407 GTP + 0.00280616 UDP-N-acetylglucosamine + 0.00280616 10-Formyltetrahydrofolate + 0.0311453 Phosphatidylglycerol dioctadecanoyl + 0.00280616 Co2+ + 0.427934 L-Alanine => 0.00280616 apo-ACP + 40 H+ + 0.00280616 Cobinamide + 0.484605 PPi + 0.00280616 Dimethylbenzimidazole + Biomass + 40 ADP + 39.9972 Phosphate + 0.0250106 Peptidoglycan polymer (n-1 subunits)